Organism: Franconibacter pulveris. Proteins placed by automatic annotation (unreviewed entries).

Sub-pathway: adenosylcobalamin from cob(II)yrinate a,c-diamide
Step 2 of 7: corrinoid adenosyltransferase (EC 2.5.1.17). Genes: ACH50_04695 (A0A0J8VT15)
  2 cob(II)yrinate a,c diamide + reduced [electron-transfer flavoprotein] + 2 ATP = 2 adenosylcob(III)yrinate a,c-diamide + 2 triphosphate + oxidized [electron-transfer flavoprotein] + 3 H(+) [RHEA:11528]
  2 cob(II)alamin + reduced [electron-transfer flavoprotein] + 2 ATP = 2 adenosylcob(III)alamin + 2 triphosphate + oxidized [electron-transfer flavoprotein] + 3 H(+) [RHEA:28671]
Step 5 of 7: adenosylcobinamide-phosphate guanylyltransferase (EC 2.7.7.62); adenosylcobinamide kinase (EC 2.7.1.156). Genes: cobU (ACH50_10710, A0A0J8VQ34)
  adenosylcob(III)inamide phosphate + GTP + H(+) = adenosylcob(III)inamide-GDP + diphosphate [RHEA:22712]
  adenosylcob(III)inamide + GTP = adenosylcob(III)inamide phosphate + GDP + H(+) [RHEA:15765]
  adenosylcob(III)inamide + ATP = adenosylcob(III)inamide phosphate + ADP + H(+) [RHEA:15769]
Step 7 of 7: adenosylcobinamide-GDP ribazoletransferase (EC 2.7.8.26). Genes: cobS (ACH50_10705, A0A0J8YAX4)
  alpha-ribazole 5'-phosphate + adenosylcob(III)inamide-GDP = adenosylcob(III)alamin 5'-phosphate + GMP + H(+) [RHEA:23560]
  alpha-ribazole + adenosylcob(III)inamide-GDP = adenosylcob(III)alamin + GMP + H(+) [RHEA:16049]

Sub-pathway: precorrin-2 from uroporphyrinogen III
Step 1 of 1: uroporphyrinogen-III C-methyltransferase (EC 2.1.1.107); precorrin-2 dehydrogenase (EC 1.3.1.76); sirohydrochlorin ferrochelatase (EC 4.99.1.4). Genes: cysG (ACH50_21930, A0A0J8VHV6), cysG (ACH50_09760, A0A0J8VLT2)
  uroporphyrinogen III + 2 S-adenosyl-L-methionine = precorrin-2 + 2 S-adenosyl-L-homocysteine + H(+) [RHEA:32459]
  precorrin-2 + NAD(+) = sirohydrochlorin + NADH + 2 H(+) [RHEA:15613]
  siroheme + 2 H(+) = sirohydrochlorin + Fe(2+) [RHEA:24360]

Not placed at a step:
Member: threonine-phosphate decarboxylase (EC 4.1.1.81). Genes: ACH50_10695 (A0A0J8VNQ2)
  O-phospho-L-threonine + H(+) = (R)-1-aminopropan-2-yl phosphate + CO2 [RHEA:11492]
Other members. Genes: cobQ (ACH50_10715, A0A0J8VNC4), cobD (ACH50_10720, A0A0J8VNQ8)

Pathway: adenosylcobalamin biosynthesis (cofactor biosynthesis) in Franconibacter pulveris.
